O-Antigen nucleotide sugar biosynthesis - Lysobacter gummosus
KEGG pathway lgu00541
Organism: Lysobacter gummosus (Prokaryotes > Bacteria > other Gammaproteobacteria > Lysobacter)
Derived from the reference map by orthology, which does not show that the pathway is active here.
Class: Metabolism > Glycan biosynthesis and metabolism

CMP-KDO biosynthesis, ribulose-5P => CMP-KDO (module M00063, complete in this genome):
(1) D-Ribulose 5-phosphate <=> D-Arabinose 5-phosphate. D-Arabinose 5-phosphate <=> D-Ribulose 5-phosphate (R01530, EC 5.3.1.13). Catalysed by arabinose-5-phosphate isomerase: LG3211_1242.
(2) D-Arabinose 5-phosphate => 3-Deoxy-D-manno-octulosonate 8-phosphate. 3-Deoxy-D-manno-octulosonate 8-phosphate + Orthophosphate <=> Phosphoenolpyruvate + D-Arabinose 5-phosphate + H2O (R03254, EC 2.5.1.55). Catalysed by 2-dehydro-3-deoxyphosphooctonate aldolase (KDO 8-P synthase): kdsA (LG3211_1506).
(3) 3-Deoxy-D-manno-octulosonate 8-phosphate => 3-Deoxy-D-manno-octulosonate. 3-Deoxy-D-manno-octulosonate 8-phosphate + H2O <=> 3-Deoxy-D-manno-octulosonate + Orthophosphate (R03350, EC 3.1.3.45). Catalysed by 3-deoxy-D-manno-octulosonate 8-phosphate phosphatase (KDO 8-P phosphatase): LG3211_1241.
(4) 3-Deoxy-D-manno-octulosonate => CMP-3-deoxy-D-manno-octulosonate. CTP + 3-Deoxy-D-manno-octulosonate <=> Diphosphate + CMP-3-deoxy-D-manno-octulosonate (R03351, EC 2.7.7.38). Catalysed by 3-deoxy-manno-octulosonate cytidylyltransferase (CMP-KDO synthetase): kdsB (LG3211_3040).

dTDP-L-Rha biosynthesis, Glc-1P => dTDP-L-Rha (module M00793, complete in this genome):
(1) D-Glucose 1-phosphate => dTDP-glucose. dTTP + D-Glucose 1-phosphate <=> Diphosphate + dTDP-glucose (R02328, EC 2.7.7.24). Catalysed by glucose-1-phosphate thymidylyltransferase: rfbA (LG3211_3656).
(2) dTDP-glucose => dTDP-4-oxo-6-deoxy-D-glucose. dTDP-glucose <=> dTDP-4-oxo-6-deoxy-D-glucose + H2O (R06513, EC 4.2.1.46). Catalysed by dTDP-glucose 4,6-dehydratase: rfbB (LG3211_3657).
(3) dTDP-4-oxo-6-deoxy-D-glucose <=> dTDP-4-dehydro-beta-L-rhamnose (R06514, EC 5.1.3.13). Catalysed by dTDP-4-dehydrorhamnose 3,5-epimerase: rfbC (LG3211_3655).
(4) dTDP-4-dehydro-beta-L-rhamnose => dTDP-L-rhamnose. dTDP-L-rhamnose + NADP+ <=> dTDP-4-dehydro-beta-L-rhamnose + NADPH + H+ (R02777, EC 1.1.1.133). Catalysed by dTDP-4-dehydrorhamnose reductase: rfbD (LG3211_3654).

GDP-D-Rha biosynthesis, GDP-Man => GDP-D-Rha (module M01018, complete in this genome):
(1) GDP-mannose => GDP-4-dehydro-6-deoxy-D-mannose. GDP-mannose <=> GDP-4-dehydro-6-deoxy-D-mannose + H2O (R00888, EC 4.2.1.47). Catalysed by GDPmannose 4,6-dehydratase: gmd (LG3211_4184).
(2) GDP-4-dehydro-6-deoxy-D-mannose => GDP-6-deoxy-D-mannose. GDP-6-deoxy-D-mannose + NAD+ <=> GDP-4-dehydro-6-deoxy-D-mannose + NADH + H+ (R03397, EC 1.1.1.281). Catalysed by GDP-4-dehydro-6-deoxy-D-mannose reductase: LG3211_4185. Alternatively: GDP-6-deoxy-D-mannose + NADP+ <=> GDP-4-dehydro-6-deoxy-D-mannose + NADPH + H+ (R03399, EC 1.1.1.281). Catalysed by GDP-4-dehydro-6-deoxy-D-mannose reductase: LG3211_4185.

UDP-ManNAcA biosynthesis, UDP-GlcNAc => UDP-ManNAcA (module M01014, complete in this genome):
(1) UDP-N-acetyl-alpha-D-glucosamine <=> UDP-N-acetyl-D-mannosamine (R00420, EC 5.1.3.14). Catalysed by UDP-N-acetylglucosamine 2-epimerase (non-hydrolysing): LG3211_4633.
(2) UDP-N-acetyl-D-mannosamine => UDP-N-acetyl-D-mannosaminouronate. UDP-N-acetyl-D-mannosamine + 2 NAD+ + H2O <=> UDP-N-acetyl-D-mannosaminouronate + 2 NADH + 2 H+ (R03317, EC 1.1.1.336). Catalysed by UDP-N-acetyl-D-mannosaminuronic acid dehydrogenase: LG3211_4634.

UDP-GalNAcA biosynthesis, UDP-GlcNAc => UDP-GalNAcA (module M01036, partly present):
(1) UDP-N-acetyl-alpha-D-glucosamine => UDP-N-acetyl-2-amino-2-deoxy-D-glucuronate. UDP-N-acetyl-alpha-D-glucosamine + 2 NAD+ + H2O <=> UDP-N-acetyl-2-amino-2-deoxy-D-glucuronate + 2 NADH + 2 H+ (R00421, EC 1.1.1.136). Catalysed by UDP-N-acetyl-D-glucosamine/UDP-N-acetyl-D-galactosamine dehydrogenase: LG3211_3013.
(2) UDP-N-acetyl-2-amino-2-deoxy-D-glucuronate <=> UDP-N-acetyl-D-galactosaminuronic acid. Reaction R08706. No gene is listed for this step.
(3) From the substrate of step 1: UDP-N-acetyl-alpha-D-glucosamine => UDP-N-acetyl-D-galactosamine. Reaction R00418. No gene is listed for this step.
(4) UDP-N-acetyl-D-galactosamine => UDP-N-acetyl-D-galactosaminuronic acid. UDP-N-acetyl-D-galactosamine + 2 NAD+ + H2O <=> UDP-N-acetyl-D-galactosaminuronic acid + 2 NADH + 2 H+ (R06894, EC 1.1.1.-). Catalysed by UDP-N-acetyl-D-glucosamine/UDP-N-acetyl-D-galactosamine dehydrogenase: LG3211_3013.

Further reactions:
UDP-glucose => UDP-glucuronate. UDP-glucose + H2O + 2 NAD+ <=> UDP-glucuronate + 2 NADH + 2 H+ (R00286, EC 1.1.1.22). Catalysed by UDPglucose 6-dehydrogenase: LG3211_2702.
D-Mannose 1-phosphate <=> GDP-mannose. GTP + D-Mannose 1-phosphate <=> Diphosphate + GDP-mannose (R00885, EC 2.7.7.13). Catalysed by mannose-1-phosphate guanylyltransferase / mannose-6-phosphate isomerase: LG3211_4164.
D-Glucose 1-phosphate <=> UDP-glucose. UTP + D-Glucose 1-phosphate <=> Diphosphate + UDP-glucose (R00289, EC 2.7.7.9). Catalysed by UTP--glucose-1-phosphate uridylyltransferase: galU (LG3211_2906).
N-Acetyl-alpha-D-glucosamine 1-phosphate => UDP-N-acetyl-alpha-D-glucosamine. UTP + N-Acetyl-alpha-D-glucosamine 1-phosphate <=> Diphosphate + UDP-N-acetyl-alpha-D-glucosamine (R00416, EC 2.7.7.23). Catalysed by bifunctional UDP-N-acetylglucosamine pyrophosphorylase / glucosamine-1-phosphate N-acetyltransferase: glmU (LG3211_0723).

Modules complete in this genome:
CMP-KDO biosynthesis, ribulose-5P => CMP-KDO (M00063)
dTDP-L-Rha biosynthesis, Glc-1P => dTDP-L-Rha (M00793)
UDP-ManNAcA biosynthesis, UDP-GlcNAc => UDP-ManNAcA (M01014)
GDP-D-Rha biosynthesis, GDP-Man => GDP-D-Rha (M01018)
